Nitrogen metabolism - Immundisolibacter cernigliae
KEGG pathway gbi00910
Organism: Immundisolibacter cernigliae (Prokaryotes > Bacteria > other Gammaproteobacteria > Immundisolibacter)
Projected from a reference pathway through KEGG orthologs, so not all of it need apply to this organism.
Class: Metabolism > Energy metabolism

[Assimilatory nitrate reduction, nitrate => ammonia (module M00531, partly present)]
Step 1: Nitrate <=> Nitrite. Nitrite + Acceptor + H2O <=> Nitrate + Reduced acceptor (R00798, EC 1.7.99.-). Catalysed by assimilatory nitrate reductase catalytic subunit: PG2T_00560.
Step 2: Nitrite => Ammonia. Ammonia + 3 NAD+ + 2 H2O <=> Nitrite + 3 NADH + 3 H+ (R00787, EC 1.7.1.15). Catalysed by nitrite reductase (NADH) large subunit: PG2T_00570; nitrite reductase (NADH) small subunit: PG2T_00565.

[Further reactions]
  Nitrogen => Ammonia. 16 ATP + Nitrogen + 8 Reduced ferredoxin + 8 H+ + 16 H2O <=> 16 Orthophosphate + 16 ADP + 8 Oxidized ferredoxin + 2 Ammonia + Hydrogen (R05185, EC 1.18.6.1). Catalysed by nitrogenase molybdenum-iron protein alpha chain: PG2T_00240; nitrogenase iron protein NifH: nifH (PG2T_00235); nitrogenase molybdenum-iron protein beta chain: PG2T_00245.
  Ammonia => L-Glutamine. ATP + L-Glutamate + Ammonia <=> ADP + Orthophosphate + L-Glutamine (R00253, EC 6.3.1.2). Catalysed by glutamine synthetase: glnA (PG2T_04840).
  L-Glutamate <=> Ammonia. L-Glutamate + NAD+ + H2O <=> 2-Oxoglutarate + Ammonia + NADH + H+ (R00243, EC 1.4.1.3). Catalysed by glutamate dehydrogenase (NAD(P)+): PG2T_13800.
  L-Glutamate <=> Ammonia. L-Glutamate + NADP+ + H2O <=> 2-Oxoglutarate + Ammonia + NADPH + H+ (R00248, EC 1.4.1.13, 1.4.1.3). Catalysed by glutamate dehydrogenase (NAD(P)+): PG2T_13800; glutamate synthase (NADPH) large chain: gltB (PG2T_00600); glutamate synthase (NADPH) small chain: PG2T_00595.
  L-Glutamine => L-Glutamate. 2 L-Glutamate + NADP+ <=> L-Glutamine + 2-Oxoglutarate + NADPH + H+ (R00114, EC 1.4.1.13). Catalysed by glutamate synthase (NADPH) large chain: gltB; glutamate synthase (NADPH) small chain: PG2T_00595.
  CO2 => HCO3-. HCO3- + H+ <=> CO2 + H2O (R10092, EC 4.2.1.1). Catalysed by carbonic anhydrase: PG2T_13730.
  Hydroxylamine => Ammonia. Ammonia + NAD+ + H2O <=> Hydroxylamine + NADH + H+ (R00143, EC 1.7.99.1). Catalysed by hydroxylamine reductase: PG2T_12875.

[Other genes on the map]
  PG2T_00550: MFS transporter [K02575]
  PG2T_00540: nitrate transporter [K15576]
  PG2T_00535: nitrate ABC transporter, permease protein [K15577]
  PG2T_00530: bacitracin ABC transporter ATP-binding protein [K15578; EC 7.3.2.4]

[Modules complete in this genome]
  Nitrogen fixation, nitrogen => ammonia (M00175)
